Organism: Homo sapiens

Components:
- TUT7 (Terminal uridylyltransferase 7, UniProt Q5VYS8)
- ZNF384 (Zinc finger protein 384, UniProt Q8TF68)
- LIN28A (Protein lin-28 homolog A, UniProt Q9H9Z2)

hu.MAP: huMAP3_09143.1
Evidence: machine learning method evidence used in automatic assertion (ECO:0008004)

Complex: Predicted complex LIN28A-TUT7-ZNF384
Complex Portal accession: CPX-15518